Chloroalkane and chloroalkene degradation - Isoptericola variabilis
KEGG pathway iva00625
Organism: Isoptericola variabilis (Prokaryotes > Bacteria > Actinomycetota > Isoptericola)
The steps and any description are KEGG's general ones. This genome's genes are matched to them by orthology.
Class: Metabolism > Xenobiotics biodegradation and metabolism

Reactions:
- trans-3-Chloro-2-propene-1-ol => trans-3-Chloroallyl aldehyde. trans-3-Chloro-2-propene-1-ol + NAD+ <=> trans-3-Chloroallyl aldehyde + NADH + H+ (R05233, EC 1.1.1.1). Catalysed by alcohol dehydrogenase, propanol-preferring: Isova_1110.
- cis-3-Chloro-2-propene-1-ol => cis-3-Chloroallyl aldehyde. cis-3-Chloro-2-propene-1-ol + NAD+ <=> cis-3-Chloroallyl aldehyde + NADH + H+ (R05234, EC 1.1.1.1). Catalysed by alcohol dehydrogenase, propanol-preferring: Isova_1110.
